Dimethylallyl diphosphate biosynthesis in Physeter macrocephalus

Class: Isoprenoid biosynthesis. Proteins placed by automatic annotation (unreviewed entries).

Sub-pathway: dimethylallyl diphosphate from isopentenyl diphosphate
Step 1 of 1: isopentenyl-diphosphate Delta-isomerase (EC 5.3.3.2). Genes: IDI1 (A0A2Y9T7E5)
  isopentenyl diphosphate = dimethylallyl diphosphate [RHEA:23284]
